ornithine-citrulline shuttle

Organism: Solanum pennellii
Source: SpennelliiCyc enzyme list, placed on PMN pathways by enzyme name (computationally predicted pathway/genome database)

Reaction steps:
1. ammonium + L-glutamate + ATP => H+ + L-glutamine + ADP + phosphate (EC 6.3.1.2; GLUTAMINESYN-RXN)
   enzyme: glutamine synthetase, encoded by Sopen12g020640, Sopen04g006650, Sopen10g033020, Sopen10g033280, Sopen10g033290, Sopen11g006180, Sopen01g032070, Sopen05g029630, Sopen06g005510
2. 2 ATP + L-glutamine + hydrogen carbonate + H2O => L-glutamate + carbamoyl phosphate + 2 ADP + phosphate + 2 H+ (EC 6.3.5.5; CARBPSYN-RXN)
   enzyme: carbamoyl phosphate synthetase, encoded by Sopen06g031760, Sopen03g034620, Sopen10g006850, Sopen10g006870
3. L-ornithine + carbamoyl phosphate <=> H+ + L-citrulline + phosphate (EC 2.1.3.3; ORNCARBAMTRANSFER-RXN)
   enzyme: ornithine carbamoyltransferase, encoded by Sopen12g031090, Sopen04g034200
   follows step 8
4. L-citrulline [in] => L-citrulline [out] (TRANS-RXN-227)
   enzyme: arginine/citrulline exchanger, encoded by Sopen03g038970, Sopen06g024960
5. L-citrulline [in] => L-citrulline [out] (TRANS-RXN-228)
   no enzyme is linked to this step in the database
6. H+ + L-citrulline + phosphate => L-ornithine + carbamoyl phosphate (EC 2.1.3.3; RXN-13482)
   no enzyme is linked to this step in the database
7. L-ornithine [in] => L-ornithine [out] (TRANS-RXN-229)
   no enzyme is linked to this step in the database
8. L-ornithine [in] => L-ornithine [out] (TRANS-RXN-230)
   enzyme: ornithine/ornithine exchanger, encoded by Sopen03g038970, Sopen06g024960
9. carbamoyl phosphate + ADP + H2O + H+ <=> ammonium + hydrogen carbonate + ATP (EC 2.7.2.2; CARBAMATE-KINASE-RXN)
   enzyme: carbamate kinase, encoded by Sopen06g031760, Sopen03g034620, Sopen10g006850, Sopen10g006870
   follows step 6

Genes (17): Sopen12g020640, Sopen04g006650, Sopen10g033020, Sopen10g033280, Sopen10g033290, Sopen11g006180, Sopen01g032070, Sopen05g029630, Sopen06g005510, Sopen06g031760, Sopen03g034620, Sopen10g006850, Sopen10g006870, Sopen12g031090, Sopen04g034200, Sopen03g038970, Sopen06g024960

Identifier: PWY-7060
Pathway class: Photosynthesis
Linked pathways: CO2 -> Calvin-Benson-Bassham cycle

Summary (from the reference record of this pathway):
In plants photorespiratory glycine oxidation in leaf mitochondria yields ammonia in large amounts. The excessive amount of cytotoxic ammonia inside mitochondria is refixed into glutamate in the chloroplasts [PMID 19555410] since the critical enzyme glutamate synthase (GOGAT) is exclusively located in the chloroplasts. However our knowledge about how ammonia is shuffled from mitochondria into chloroplasts is incomplete. The original thoughts are that ammonia itself is either actively or passively transported into chloroplasts and it is in the chloroplasts where ammonia is refixed. Two other proposals emerged since the discovery of a mitochondrial localized glutamine synthase which suggested that ammonia is refixed into glutamine within mitochondria [PMID 15273293] and transported, in the form of either glutamine [PMID 16143558] or citrulline [PMID 15273293, 8278506] into chloroplasts thereafter. In the form of citrulline, the ornithine-citrulline shuttle not only transfers ammonia from mitochondria to chloroplasts, it also simultaneously transfers one molecule of CO2 that is released from photorespiration back into chloroplasts for refixation. However, this proposed dual-functional shuttle comes with an energy cost. Comparing to the conventional proposal of direct ammonia transfer, it would consume two additional molecules of ATP. On the other hand, the glutamine-glutamate shuttle although only transfers ammonia would not cost any additional energy [PMID 16143558]. Up to date, there is not enough evidence to distinguish which one(s) of the three scenarios operate in vivo.
